Glyoxylate and dicarboxylate metabolism - Candidatus Nitrosoglobus terrae
KEGG pathway ntt00630
Organism: Candidatus Nitrosoglobus terrae (Prokaryotes > Bacteria > other Gammaproteobacteria > Nitrosoglobus)
Genes are placed on KEGG's reference pathway by orthology. The organism may not use every step.
Class: Metabolism > Carbohydrate metabolism

[Photorespiration (module M00532, partly present)]
1. D-Ribulose 1,5-bisphosphate => 2-Phosphoglycolate + 3-Phospho-D-glycerate. D-Ribulose 1,5-bisphosphate + Oxygen <=> 3-Phospho-D-glycerate + 2-Phosphoglycolate (R03140, EC 4.1.1.39). Catalysed by ribulose-bisphosphate carboxylase large chain: TAO_1268; ribulose-bisphosphate carboxylase small chain: TAO_1267.
2. 2-Phosphoglycolate => Glycolate. 2-Phosphoglycolate + H2O <=> Glycolate + Orthophosphate (R01334, EC 3.1.3.18). Catalysed by phosphoglycolate phosphatase: TAO_0870, TAO_1511.
3. Glycolate + Oxygen <=> Glyoxylate + Hydrogen peroxide (R00475, EC 1.1.3.15). Catalysed by glycolate dehydrogenase FAD-linked subunit: TAO_1294; glycolate dehydrogenase FAD-binding subunit: TAO_0908; glycolate dehydrogenase iron-sulfur subunit: TAO_0891, TAO_1461.
4. Hydrogen peroxide => Oxygen. Reaction R00009. No gene is listed for this step.
5. From the product of step 3: Glyoxylate + L-Glutamate => 2-Oxoglutarate + Glycine. Glycine + 2-Oxoglutarate <=> Glyoxylate + L-Glutamate (R00372, EC 2.6.1.44). Catalysed by alanine-glyoxylate transaminase / serine-glyoxylate transaminase / serine-pyruvate transaminase: TAO_1292.
  Alternative to step 5: Glyoxylate => Glycine. L-Alanine + Glyoxylate <=> Pyruvate + Glycine (R00369, EC 2.6.1.44). Catalysed by alanine-glyoxylate transaminase / serine-glyoxylate transaminase / serine-pyruvate transaminase: TAO_1292.
6. Glycine => L-Serine. 5,10-Methylenetetrahydrofolate + Glycine + H2O <=> Tetrahydrofolate + L-Serine (R00945, EC 2.1.2.1). Catalysed by glycine hydroxymethyltransferase: TAO_0735.
7. L-Serine + Glyoxylate <=> Hydroxypyruvate + Glycine (R00588, EC 2.6.1.45). Catalysed by alanine-glyoxylate transaminase / serine-glyoxylate transaminase / serine-pyruvate transaminase: TAO_1292.
8. Hydroxypyruvate => D-Glycerate. D-Glycerate + NAD+ <=> Hydroxypyruvate + NADH + H+ (R01388, EC 1.1.1.29). Catalysed by glycerate dehydrogenase: TAO_0731.
9. D-Glycerate => 3-Phospho-D-glycerate. ATP + D-Glycerate <=> ADP + 3-Phospho-D-glycerate (R01514, EC 2.7.1.31). Catalysed by D-glycerate 3-kinase: TAO_1293.
10. From the product of step 7: Glycine => Ammonia. Glycine + Tetrahydrofolate + NAD+ <=> 5,10-Methylenetetrahydrofolate + Ammonia + CO2 + NADH + H+ (R01221, EC 1.4.1.27). Catalysed by glycine cleavage system P protein (glycine dehydrogenase) subunit 1: TAO_1404; glycine cleavage system P protein (glycine dehydrogenase) subunit 2: TAO_0424; dihydrolipoyl dehydrogenase: TAO_1275, TAO_1319; glycine cleavage system T protein (aminomethyltransferase): TAO_1819; glycine cleavage system H protein: TAO_1405.

[Further reactions]
  Acetyl-CoA + Oxaloacetate <=> Citrate. Citrate + CoA <=> Acetyl-CoA + H2O + Oxaloacetate (R00351, EC 2.3.3.1, 2.3.3.5). Catalysed by citrate synthase: TAO_0940; 2-methylcitrate synthase: TAO_0564, TAO_1163.
  Citrate <=> cis-Aconitate. Citrate <=> cis-Aconitate + H2O (R01325, EC 4.2.1.3). Catalysed by aconitate hydratase A / 2-methylisocitrate dehydratase: TAO_1013.
  cis-Aconitate <=> Isocitrate. Isocitrate <=> cis-Aconitate + H2O (R01900, EC 4.2.1.3). Catalysed by aconitate hydratase A / 2-methylisocitrate dehydratase: TAO_1013.
  Glycolate => Glyoxylate. Glycolate + Acceptor <=> Glyoxylate + Reduced acceptor (R00476, EC 1.1.99.14). Catalysed by glycolate dehydrogenase FAD-linked subunit: TAO_1294; glycolate dehydrogenase FAD-binding subunit: TAO_0908; glycolate dehydrogenase iron-sulfur subunit: TAO_0891, TAO_1461.
  Glycolate <=> Glyoxylate. Glycolate + NAD+ <=> Glyoxylate + NADH + H+ (R00717, EC 1.1.1.29). Catalysed by glycerate dehydrogenase: TAO_0731.
  L-Glutamate => L-Glutamine. ATP + L-Glutamate + Ammonia <=> ADP + Orthophosphate + L-Glutamine (R00253, EC 6.3.1.2). Catalysed by glutamine synthetase: TAO_0543.
  Acetate => Acetyl-CoA. ATP + Acetate + CoA <=> AMP + Diphosphate + Acetyl-CoA (R00235, EC 6.2.1.1). Catalysed by acetyl-CoA synthetase: TAO_0928.

[Modules complete in this genome]
  Glycine cleavage system (M00621)
